MapMan bin: Protein homeostasis > ubiquitin-proteasome system > membrane-associated protein degradation > ER-associated protein degradation (ERAD) > substrate processing > E4 multiubiquitination enzyme (UFD2)
Species: Glycine max
Database: MapMan bin assignment (MapMan store resource 533)
Identifier: 19.2.4.2.3.1
Parent bin: Protein homeostasis > ubiquitin-proteasome system > membrane-associated protein degradation > ER-associated protein degradation (ERAD) > substrate processing

Genes assigned to this bin (2):
- LOC100806175 (probable ubiquitin conjugation factor E4)
- LOC100811444 (probable ubiquitin conjugation factor E4)
